Chromatin organisation > DNA methylation > RNA-directed DNA methylation (RdDM) pathway > regulatory protein (IDN/IDP)
Lolium perenne, MapMan bin assignment (PLAZA 5.0)

Identifier: 12.5.1.4
Parent bin: Chromatin organisation > DNA methylation > RNA-directed DNA methylation (RdDM) pathway

Genes assigned to this bin (10):
V3.Lp_chr1_0G12642, V3.Lp_chr1_0G3908, V3.Lp_chr3_0G13274, V3.Lp_chr3_0G13610, V3.Lp_chr3_0G13612, V3.Lp_chr3_0G5388, V3.Lp_chr3_0G9602, V3.Lp_chr4_0G12718, V3.Lp_chr4_0G16684, V3.Lp_chr7_0.1G6660
